Pyruvate fermentation in Rubrivivax gelatinosus IL144

Class: Fermentation. Proteins placed by automatic annotation (unreviewed entries).

Sub-pathway: formate from pyruvate
Step 1 of 1: formate C-acetyltransferase (EC 2.3.1.54). Genes: pflB (RGE_05280, I0HLI6), pflB (RGE_17490, I0HQ03)
  formate + acetyl-CoA = pyruvate + CoA [RHEA:11844]
